Beta oxidation of unsaturated fatty acids (n-7) (mitochondrial) in Ovis aries
Subsystem of 9940 (GEMsforTrophicLevels), a genome-scale metabolic model of Ovis aries. It holds 17 reactions and 11 genes.

reaction | equation | compartment | EC | gene rule | PMID
HMR_3240: Medium-Chain Acyl Coenzyme A Dehydrogenase | (13Z)-eicosenoyl-CoA + FAD -> FADH2 + trans,cis-2,13-eicosadienoyl-CoA | mitochondria | 1.3.8.7, 1.3.8.8, 1.3.8.9, 1.3.99.- | ACADM or ACADVL or ACADL | -
HMR_3241: Enoyl Coenzyme A Hydratase | H2O + trans,cis-2,13-eicosadienoyl-CoA -> 3(S)-hydroxy-13-cis-eicosenoyl-CoA | mitochondria | 4.2.1.17 | HADHA and EHHADH and ECHS1 | -
HMR_3242: 3-Hydroxyacyl Coenzyme A Dehydrogenase | 3(S)-hydroxy-13-cis-eicosenoyl-CoA + NAD+ -> 3-oxo-13-cis-eicosenoyl-CoA + H+ + NADH | mitochondria | 1.1.1.35, 1.1.1.211 | HADHA and HSD17B10 and HADH | -
HMR_3243: Acetyl Coenzyme A C-Acyltransferase | 3-oxo-13-cis-eicosenoyl-CoA + CoA -> acetyl-CoA + cis-vaccenoyl-CoA | mitochondria | 2.3.1.16, 1.1.1.211 | HADHA and HADHB and ACAA2 | -
HMR_3244: Medium-Chain Acyl Coenzyme A Dehydrogenase | cis-vaccenoyl-CoA + FAD -> FADH2 + trans,cis-octadeca-2,11-dienoyl-CoA | mitochondria | 1.3.8.7, 1.3.8.8, 1.3.8.9, 1.3.99.- | ACADM or ACADVL or ACADL | -
HMR_3245: Enoyl Coenzyme A Hydratase | H2O + trans,cis-octadeca-2,11-dienoyl-CoA -> (S)-3-hydroxy-11-cis-octadecenoyl-CoA | mitochondria | 4.2.1.17 | HADHA and EHHADH and ECHS1 | -
HMR_3246: 3-Hydroxyacyl Coenzyme A Dehydrogenase | (S)-3-hydroxy-11-cis-octadecenoyl-CoA + NAD+ -> 3-oxo-11-cis-octadecenoyl-CoA + H+ + NADH | mitochondria | 1.1.1.35, 1.1.1.211 | HADHA and HSD17B10 and HADH | -
HMR_3247: Acetyl Coenzyme A C-Acyltransferase | 3-oxo-11-cis-octadecenoyl-CoA + CoA -> acetyl-CoA + palmitoleoyl-CoA | mitochondria | 2.3.1.16, 1.1.1.211 | HADHA and HADHB and ACAA2 | -
HMR_3250 | FAD + palmitoleoyl-CoA -> FADH2 + trans,cis-hexadeca-2,9-dienoyl-CoA | mitochondria | 1.3.8.7, 1.3.8.8, 1.3.8.9, 1.3.99.- | ACADM or ACADVL or ACADL | 1047780, 8973539, 11135616
HMR_3252 | H2O + trans,cis-hexadeca-2,9-dienoyl-CoA -> (S)-3-hydroxypalmitoleoyl-CoA | mitochondria | 4.2.1.17 | HADHA and EHHADH and ECHS1 | 9920399, 10407780, 9568246, 7923814
HMR_3254 | (S)-3-hydroxypalmitoleoyl-CoA + NAD+ -> 3-oxopalmitoleoyl-CoA + H+ + NADH | mitochondria | 1.1.1.35, 1.1.1.211 | HADHA and HSD17B10 and HADH | 7923814, 8319713, 11427448, 9920399
HMR_3256 | 3-oxopalmitoleoyl-CoA + CoA -> (7Z)-tetradecenoyl-CoA + acetyl-CoA | mitochondria | 2.3.1.16, 1.1.1.211 | HADHA and HADHB and ACAA2 | 7923814, 9920399, 9568246
HMR_3258 | (7Z)-tetradecenoyl-CoA + FAD -> FADH2 + trans,cis-myristo-2,7-dienoyl-CoA | mitochondria | 1.3.8.7, 1.3.8.8, 1.3.8.9, 1.3.99.- | ACADM or ACADVL or ACADL | 1047780, 8973539, 11135616
HMR_3260 | H2O + trans,cis-myristo-2,7-dienoyl-CoA -> cis-(3S)-hydroxytetradec-7-enoyl-CoA | mitochondria | 4.2.1.17 | HADHA and EHHADH and ECHS1 | 9568246, 7923814, 9920399, 10407780
HMR_3262 | cis-(3S)-hydroxytetradec-7-enoyl-CoA + NAD+ -> 3-oxomyrist-7-enoyl-CoA + H+ + NADH | mitochondria | 1.1.1.35, 1.1.1.211 | HADHA and HSD17B10 and HADH | 8319713, 11427448, 9920399, 7923814
HMR_3264 | 3-oxomyrist-7-enoyl-CoA + CoA -> (5Z)-dodecenoyl-CoA + acetyl-CoA | mitochondria | 2.3.1.16, 1.1.1.211 | HADHA and HADHB and ACAA2 | 9920399, 9568246, 7923814
HMR_3272 | (2E)-dodecenoyl-CoA <-> (5Z)-dodecenoyl-CoA | mitochondria | 5.3.3.8, 5.3.3.- | ECI1 | 8486162